Organism: Eucalyptus grandis
Source: MapMan bin assignment (PLAZA 5.0)

Genes assigned to this bin (1):
- LOC104444866 (solanesyl diphosphate synthase 3, chloroplastic/mitochondrial)

MapMan bin: Coenzyme metabolism > prenylquinone biosynthesis > solanesyl diphosphate synthase activities > trans-long-chain prenyl diphosphate synthase (PPPS)
Identifier: 7.8.2.2
Parent bin: Coenzyme metabolism > prenylquinone biosynthesis > solanesyl diphosphate synthase activities
